Pyridoxal phosphate biosynthesis in Xanthobacter dioxanivorans YN2

Genome GCF_016807805.1 (Alphaproteobacteria); 6 of 8 orthologous groups present.

- PdxB, 4-phosphoerythronate dehydrogenase (COG1052; EC 1.1.1.290): EZH22_RS03100 (WP_203194321.1, 318 aa), EZH22_RS10960 (WP_203195657.1, 328 aa), EZH22_RS27445 (WP_203193511.1, 333 aa)
- dxs, Deoxyxylulose-5-phosphate synthase (COG1154; EC 2.2.1.7): EZH22_RS17555 (WP_203191809.1, 648 aa)
- pdxA, 4-hydroxy-L-threonine phosphate dehydrogenase PdxA (COG1995; EC 1.1.1.262): EZH22_RS11835 (WP_231711435.1, 382 aa)
- pdxJ, Pyridoxine 5'-phosphate synthase PdxJ (COG0854; EC 2.6.99.2): EZH22_RS19340 (WP_203196634.1, 255 aa)
- pdxK, Pyridoxal/pyridoxine/pyridoxamine kinase (COG2240; EC 2.7.1.35): EZH22_RS03680 (WP_203194425.1, 282 aa)
- pdxH, Pyridoxine/pyridoxamine 5'-phosphate oxidase (COG0259; EC 1.4.3.5): EZH22_RS09645 (WP_203195424.1, 213 aa)
Not found in this genome: SNZ1 (COG0214), SNZ2 (COG0311)
